Organism: Gloeobacter violaceus PCC 7421. Proteins placed by automatic annotation (unreviewed entries).

Member: cytochrome-c oxidase (EC 7.1.1.9). Genes: ctaD (Q7NIM0)
  4 Fe(II)-[cytochrome c] + O2 + 8 H(+)(in) = 4 Fe(III)-[cytochrome c] + 2 H2O + 4 H(+)(out) [RHEA:11436]

Pathway: oxidative phosphorylation (energy metabolism) in Gloeobacter violaceus PCC 7421.
